Organism: Xenopus tropicalis

Receptors in cell-cell communication lists:
- ptprd: listed by ConnectomeDB2025; inferred from the human pair; PMID 22286174, 23345436
- ptprs: listed by ConnectomeDB2025; inferred from the human pair; PMID 23345436

Ligand: slitrk3